One subsystem of EMBL GEMs Corynebacterium pilosum DSM 20521, a genome-scale metabolic model of Corynebacterium pilosum DSM 20521: 4 reactions and 7 genes.
The model file names no subsystems; reactions are grouped by the subsystem or pathway that their identifiers have in BiGG, VMH, KEGG or MetaCyc, so a group may be only a fragment of its pathway.

reaction | equation | compartment | EC | gene rule | PMID
Hydroxyacylglutathione hydrolase | H2O + (R)-S-Lactoylglutathione => Reduced glutathione + H+ + D-Lactate | cytosol | 3.1.2.6 | WP_018581444.1 or WP_018582574.1 | -
Lacaldehyde reductase (R-propane-1,2-diol forming) | H+ + D-Lactaldehyde + NADH <=> (R)-Propane-1,2-diol + NAD+ | cytosol | 1.1.1.77 | WP_018582521.1 | -
Methylglyoxal synthase | Dihydroxyacetone phosphate => Methylglyoxal + Phosphate | cytosol | 4.2.3.3 | WP_018581911.1 (can also be spontaneous) | -
Aldose reductase (methylglyoxal) | H+ + Methylglyoxal + NADPH => Acetol + NADP+ | cytosol | 1.1.1.- | WP_018580802.1 or WP_018581967.1 or WP_018582175.1 | -

Genes: WP_018580802.1, WP_018581967.1, WP_018582175.1, WP_018581444.1, WP_018582574.1, WP_018582521.1, WP_018581911.1

Subsystem: Methylglyoxal Metabolism